Fatty acid beta-oxidation in Odontophorus gujanensis

Class: Lipid metabolism. Proteins placed by automatic annotation (unreviewed entries).

Member: carnitine O-palmitoyltransferase (EC 2.3.1.21). Genes: Cpt1a (ODOGUJ_R04546, A0A7K9YDT3)
  (R)-carnitine + hexadecanoyl-CoA = O-hexadecanoyl-(R)-carnitine + CoA [RHEA:12661]
Member: carnitine O-palmitoyltransferase (EC 2.3.1.21); carnitine O-octanoyltransferase (EC 2.3.1.137). Genes: Cpt2 (ODOGUJ_R12004, A0A7K9YR95)
  (R)-carnitine + hexadecanoyl-CoA = O-hexadecanoyl-(R)-carnitine + CoA [RHEA:12661]
  octanoyl-CoA + (R)-carnitine = O-octanoyl-(R)-carnitine + CoA [RHEA:17177]
  4,8-dimethylnonanoyl-CoA + (R)-carnitine = O-4,8-dimethylnonanoyl-(R)-carnitine + CoA [RHEA:44860]
  eicosanoyl-CoA + (R)-carnitine = O-eicosanoyl-(R)-carnitine + CoA [RHEA:44844]
  (9Z)-tetradecenoyl-CoA + (R)-carnitine = O-(9Z)-tetradecenoyl-(R)-carnitine + CoA [RHEA:44848]
  tetradecanoyl-CoA + (R)-carnitine = O-tetradecanoyl-(R)-carnitine + CoA [RHEA:44832]
  (5Z)-tetradecenoyl-CoA + (R)-carnitine = O-(5Z)-tetradecenoyl-(R)-carnitine + CoA [RHEA:44852]
  dodecanoyl-CoA + (R)-carnitine = O-dodecanoyl-R-carnitine + CoA [RHEA:40279]
  decanoyl-CoA + (R)-carnitine = O-decanoyl-(R)-carnitine + CoA [RHEA:44828]
  (R)-carnitine + octadecanoyl-CoA = O-octadecanoyl-(R)-carnitine + CoA [RHEA:44840]
  (R)-carnitine + (9Z)-octadecenoyl-CoA = O-(9Z)-octadecenoyl-(R)-carnitine + CoA [RHEA:44856]
Member: enoyl-CoA hydratase (EC 4.2.1.17); long-chain-3-hydroxyacyl-CoA dehydrogenase (EC 1.1.1.211). Genes: Hadha (ODOGUJ_R05668, A0A7K9YLE8)
  a (3S)-3-hydroxyacyl-CoA = a (2E)-enoyl-CoA + H2O [RHEA:16105]
  a 4-saturated-(3S)-3-hydroxyacyl-CoA = a (3E)-enoyl-CoA + H2O [RHEA:20724]
  (3S)-hydroxyhexadecanoyl-CoA + NAD(+) = 3-oxohexadecanoyl-CoA + NADH + H(+) [RHEA:31159]
  (3S)-hydroxydecanoyl-CoA + NAD(+) = 3-oxodecanoyl-CoA + NADH + H(+) [RHEA:31187]
  (3S)-hydroxyoctanoyl-CoA + NAD(+) = 3-oxooctanoyl-CoA + NADH + H(+) [RHEA:31195]
  (3S)-hydroxyhexadecanoyl-CoA = (2E)-hexadecenoyl-CoA + H2O [RHEA:31163]
  (3S)-3-hydroxydodecanoyl-CoA = (2E)-dodecenoyl-CoA + H2O [RHEA:31075]
  (3S)-hydroxyoctanoyl-CoA = (2E)-octenoyl-CoA + H2O [RHEA:31199]
  (3S)-3-hydroxydodecanoyl-CoA + NAD(+) = 3-oxododecanoyl-CoA + NADH + H(+) [RHEA:31179]
  (3S)-hydroxytetradecanoyl-CoA + NAD(+) = 3-oxotetradecanoyl-CoA + NADH + H(+) [RHEA:31167]
  1'-[1,2-di-(9Z,12Z-octadecadienoyl)-sn-glycero-3-phospho]-3'-[1-(9Z,12Z-octadecadienoyl)-sn-glycero-3-phospho]-glycerol + (9Z)-octadecenoyl-CoA = 1'-[1,2-di-(9Z,12Z-octadecadienoyl)-sn-glycero-3-phospho]-3'-[1-(9Z,12Z-octadecadienoyl)-2-(9Z-octadecenoyl)-sn-glycero-3-phospho]-glycerol + CoA [RHEA:43676]
  1'-[1,2-di-(9Z,12Z-octadecadienoyl)-sn-glycero-3-phospho]-3'-[1-(9Z,12Z-octadecadienoyl)-sn-glycero-3-phospho]-glycerol + hexadecanoyl-CoA = 1'-[1,2-di-(9Z,12Z-octadecadienoyl)-sn-glycero-3-phospho]-3'-[1-(9Z,12Z-octadecadienoyl)-2-hexadecanoyl-sn-glycero-3-phospho]-glycerol + CoA [RHEA:43680]
  1'-[1,2-di-(9Z,12Z-octadecadienoyl)-sn-glycero-3-phospho]-3'-[1-(9Z,12Z-octadecadienoyl)-sn-glycero-3-phospho]-glycerol + (9Z,12Z)-octadecadienoyl-CoA = 1',3'-bis-[1,2-di-(9Z,12Z-octadecadienoyl)-sn-glycero-3-phospho]-glycerol + CoA [RHEA:43672]
  a long-chain (3S)-3-hydroxy fatty acyl-CoA + NAD(+) = a long-chain 3-oxo-fatty acyl-CoA + NADH + H(+) [RHEA:52656]
Member: carnitine O-octanoyltransferase (EC 2.3.1.137). Genes: Crot (ODOGUJ_R12370, A0A7K9Z294)
  octanoyl-CoA + (R)-carnitine = O-octanoyl-(R)-carnitine + CoA [RHEA:17177]
  4,8-dimethylnonanoyl-CoA + (R)-carnitine = O-4,8-dimethylnonanoyl-(R)-carnitine + CoA [RHEA:44860]
Other members. Genes: Hsd17b4 (ODOGUJ_R14417, A0A7K9YMX7)
